One subsystem of AGORA2 Collinsella aerofaciens ERR2230112, a genome-scale metabolic model of Collinsella aerofaciens ERR2230112, version 2.01: 16 reactions and 17 genes.

1. aldehyde dehydrogenase (aminoacetaldehyde, nad[c]), EC 1.2.1.3
   Aminoacetaldehyde + Water + Nicotinamide adenine dinucleotide <=> Glycine + 2 proton + Nicotinamide adenine dinucleotide - reduced  (cytosol)
   Genes: ERR2230112.contigs.RAST.CDS.686 or ERR2230112.contigs.RAST.CDS.669

2. acetaldehyde dehydrogenase (acetylating), EC 1.2.1.10
   Acetaldehyde + Coenzyme A + Nicotinamide adenine dinucleotide <=> Acetyl-CoA + proton + Nicotinamide adenine dinucleotide - reduced  (cytosol)
   Genes: ERR2230112.contigs.RAST.CDS.1717

3. Acetyl-CoA:carbon-dioxide ligase (ADP-forming), EC 6.4.1.2
   Acetyl-CoA + Carboxybiotin-carboxyl-carrier protein => Holocarboxylase (biotin covalent bound to Lys residue of apoC) + Malonyl-CoA  (cytosol)
   Genes: ERR2230112.contigs.RAST.CDS.1199 and unknown gene

4. Pyruvate-flavodoxin oxidoreductase (EC 1.2.7.-), EC 1.2.7.1
   Acetyl-CoA + Carbon dioxide + Reduced ferredoxin <=> Coenzyme A + Oxidized ferredoxin + proton + Pyruvate  (cytosol)
   Genes: ERR2230112.contigs.RAST.CDS.1486

5. D-Lactate Dehydrogenase, EC 1.1.1.28
   D-lactate + Nicotinamide adenine dinucleotide <=> proton + Nicotinamide adenine dinucleotide - reduced + Pyruvate  (cytosol)

6. pyruvate formate lyase, EC 2.3.1.54
   Coenzyme A + Pyruvate => Acetyl-CoA + Formate  (cytosol)
   Genes: (ERR2230112.contigs.RAST.CDS.973 or ERR2230112.contigs.RAST.CDS.974) or ERR2230112.contigs.RAST.CDS.967

7. phosphotransacetylase, EC 2.3.1.8
   Acetyl-CoA + hydrogenphosphate <=> Acetyl phosphate + Coenzyme A  (cytosol)
   Genes: ERR2230112.contigs.RAST.CDS.240

8. acetate kinase, EC 2.7.2.1
   Acetate + ATP <=> Acetyl phosphate + ADP  (cytosol)
   Genes: ERR2230112.contigs.RAST.CDS.241 or ERR2230112.contigs.RAST.CDS.242

9. acylphosphatase (2), EC 3.6.1.7
   Acetyl phosphate + Water => Acetate + proton + hydrogenphosphate  (cytosol)
   Genes: ERR2230112.contigs.RAST.CDS.322

10. Formate-hydrogen lyase, EC 1.2.1.2, 1.12.1.2
   Formate + proton => Carbon dioxide + Hydrogen  (cytosol)

11. alcohol dehydrogenase (glycerol), EC 1.1.1.1
   D-Glyceraldehyde + proton + Nicotinamide adenine dinucleotide - reduced <=> Glycerol + Nicotinamide adenine dinucleotide  (cytosol)
   Genes: ERR2230112.contigs.RAST.CDS.1717 or ERR2230112.contigs.RAST.CDS.687

12. Hydroxyacylglutathione Hydrolase, EC 3.1.2.6
   Water + (R)-S-lactoylglutathionate(1-) => Reduced glutathione + proton + D-lactate  (cytosol)
   Genes: ERR2230112.contigs.RAST.CDS.640

13. L-Lactate dehydrogenase, irreversible
   2 Ferricytochrome c + L-lactate => 2 Ferrocytochrome C + 2 proton + Pyruvate  (cytosol)
   Genes: ERR2230112.contigs.RAST.CDS.272 or ERR2230112.contigs.RAST.CDS.1532

14. L-Lactate dehydrogenase (ubiquinone), EC 1.1.2.3
   L-lactate + Ubiquinone-8 => Pyruvate + Ubiquinol-8  (cytosol)
   Genes: ERR2230112.contigs.RAST.CDS.1532 or ERR2230112.contigs.RAST.CDS.272

15. L-Lactate dehydrogenase (menaquinone), EC 1.1.2.3
   L-lactate + Menaquinone 8 => Menaquinol 8 + Pyruvate  (cytosol)
   Genes: ERR2230112.contigs.RAST.CDS.272 or ERR2230112.contigs.RAST.CDS.1532

16. phosphoenolpyruvate carboxylase, reversible, EC 4.1.1.31
   proton + Oxaloacetate + hydrogenphosphate <=> Carbon dioxide + Water + Phosphoenolpyruvate  (cytosol)
   Genes: ERR2230112.contigs.RAST.CDS.482

Genes: ERR2230112.contigs.RAST.CDS.686, ERR2230112.contigs.RAST.CDS.669, ERR2230112.contigs.RAST.CDS.1717, ERR2230112.contigs.RAST.CDS.1199, ERR2230112.contigs.RAST.CDS.241, ERR2230112.contigs.RAST.CDS.242, ERR2230112.contigs.RAST.CDS.322, ERR2230112.contigs.RAST.CDS.687, ERR2230112.contigs.RAST.CDS.640, ERR2230112.contigs.RAST.CDS.272, ERR2230112.contigs.RAST.CDS.1532, ERR2230112.contigs.RAST.CDS.973, ERR2230112.contigs.RAST.CDS.974, ERR2230112.contigs.RAST.CDS.967, ERR2230112.contigs.RAST.CDS.1486, ERR2230112.contigs.RAST.CDS.482, ERR2230112.contigs.RAST.CDS.240

Subsystem: Pyruvate metabolism